Pathway: Fructose and mannose metabolism - Raphanus sativus (radish)
KEGG pathway rsz00051
Organism: Raphanus sativus (radish) (Eukaryotes > Plants > Eudicots > Mustard family)
Genes are placed on KEGG's reference pathway by orthology. The organism may not use every step.
Class: Metabolism > Carbohydrate metabolism

[GDP-Man biosynthesis, Man => GDP-Man (module M01015, complete in this genome)]
(1) D-Mannose => D-Mannose 6-phosphate. ATP + D-Mannose <=> ADP + D-Mannose 6-phosphate (R01326, EC 2.7.1.1). Catalysed by hexokinase: 108805526, 108813374, 108813963, 108823542, 108841414, 108856432, 108862834, 130499403.
(2) D-Mannose 6-phosphate <=> D-Mannose 1-phosphate (R01818, EC 5.4.2.8). Catalysed by phosphomannomutase: 108812264, 108835752, 108846992, 108851937, 130503976, 130509450.
(3) D-Mannose 1-phosphate => GDP-mannose. GTP + D-Mannose 1-phosphate <=> Diphosphate + GDP-mannose (R00885, EC 2.7.7.13). Catalysed by mannose-1-phosphate guanylyltransferase: 108817254, 108817255, 108818173, 108827461, 108847863, 108851547, 108851644, 108855869, 130505656, 130509064.

[GDP-L-Fuc biosynthesis, GDP-Man => GDP-L-Fuc (module M01016, complete in this genome)]
(1) GDP-mannose => GDP-4-dehydro-6-deoxy-D-mannose. GDP-mannose <=> GDP-4-dehydro-6-deoxy-D-mannose + H2O (R00888, EC 4.2.1.47). Catalysed by GDPmannose 4,6-dehydratase: 108809867, 108812417, 108813254, 108822062, 108851440, 108855665.
(2) GDP-4-dehydro-6-deoxy-D-mannose => GDP-L-fucose. GDP-L-fucose + NADP+ <=> GDP-4-dehydro-6-deoxy-D-mannose + NADPH + H+ (R05692, EC 1.1.1.271). Catalysed by GDP-L-fucose synthase: 108805219, 108823465.

[Further reactions]
- D-Fructose 6-phosphate <=> D-Mannose 6-phosphate. D-Mannose 6-phosphate <=> D-Fructose 6-phosphate (R00772, EC 5.3.1.8). Catalysed by mannose-6-phosphate isomerase: 108813024, 108813370, 108836645, 108863363, 130495136.
- D-Fructose => D-Fructose 6-phosphate. ATP + D-Fructose <=> ADP + D-Fructose 6-phosphate (R00760, EC 2.7.1.1, 2.7.1.4). Catalysed by hexokinase: 108805526, 108813374, 108813963, 108823542, 108841414, 108856432, 108862834, 130499403; fructokinase: 108812155, 108816530, 108818427, 108818674, 108828408, 108831128, 108831683, 108834639, 108845333, 108846364, 108846389, 108847449, 108855632, 108857287, 108859660, 130502993, 130507015, 130507317, 130509475.
- D-Fructose 6-phosphate => D-Fructose 1,6-bisphosphate. ATP + D-Fructose 6-phosphate <=> ADP + D-Fructose 1,6-bisphosphate (R00756, EC 2.7.1.11). Catalysed by 6-phosphofructokinase 1: 108811963, 108812175, 108821342, 108823438, 108830733, 108836385, 108842775, 108842809, 108843474, 108845730, 108847458, 108854269, 130503866, 130504553, 130505165, 130507115, 130507168, 130508209.
- D-Fructose 1,6-bisphosphate => D-Fructose 6-phosphate. D-Fructose 1,6-bisphosphate + H2O <=> D-Fructose 6-phosphate + Orthophosphate (R00762, EC 3.1.3.11). Catalysed by fructose-1,6-bisphosphatase I: 108829788, 108856520, 108856572, 108862890, 130498546, 130506716.
- D-Fructose 6-phosphate <=> D-Fructose 1,6-bisphosphate. Diphosphate + D-Fructose 6-phosphate <=> Orthophosphate + D-Fructose 1,6-bisphosphate (R00764, EC 2.7.1.90). Catalysed by diphosphate-dependent phosphofructokinase: 108813558, 108814108, 108820238, 108822659, 108825561, 108837103.
- D-Fructose 1,6-bisphosphate <=> D-Glyceraldehyde 3-phosphate. D-Fructose 1,6-bisphosphate <=> Glycerone phosphate + D-Glyceraldehyde 3-phosphate (R01068, EC 4.1.2.13). Catalysed by fructose-bisphosphate aldolase, class I: 108811784, 108813216, 108816350, 108822059, 108825415, 108835009, 108836888, 108842858, 108848619, 108854423, 108854721, 108863280, 130494641, 130497800, 130507354.
- D-Glyceraldehyde 3-phosphate <=> Glycerone phosphate (R01015, EC 5.3.1.1). Catalysed by triosephosphate isomerase (TIM): 108812805, 108814888, 108848673, 108854823, 108856736.
- beta-D-Fructose 2,6-bisphosphate => D-Fructose 6-phosphate. beta-D-Fructose 2,6-bisphosphate + H2O <=> D-Fructose 6-phosphate + Orthophosphate (R00763, EC 3.1.3.46). Catalysed by 6-phosphofructo-2-kinase / fructose-2,6-biphosphatase 3: 108815162, 108822310, 108822311, 108829253.
- D-Fructose 1-phosphate <=> Glycerone phosphate + D-Glyceraldehyde (R02568, EC 4.1.2.13). Catalysed by fructose-bisphosphate aldolase, class I: 108811784, 108813216, 108816350, 108822059, 108825415, 108835009, 108836888, 108842858, 108848619, 108854423, 108854721, 108863280, 130494641, 130497800, 130507354.
- beta-D-Fructose 2,6-bisphosphate => beta-D-Fructose 6-phosphate. beta-D-Fructose 2,6-bisphosphate + H2O <=> beta-D-Fructose 6-phosphate + Orthophosphate (R02731, EC 3.1.3.46). Catalysed by 6-phosphofructo-2-kinase / fructose-2,6-biphosphatase 3: 108815162, 108822310, 108822311, 108829253.
- 1,4-beta-D-Mannan => D-Mannose. 1,4-beta-D-Mannan + (n-1) H2O <=> n D-Mannose (R01332, EC 3.2.1.78). Catalysed by mannan endo-1,4-beta-mannosidase: 108807568, 108813066, 108813564, 108813847, 108828705, 108843295, 108847118, 130495984, 130508020.
- ADP-mannose => D-Mannose 1-phosphate. ADP-mannose + H2O <=> AMP + D-Mannose 1-phosphate (R02677, EC 3.6.1.21). Catalysed by ADP-sugar diphosphatase: 108825631.
- D-Sorbitol <=> D-Fructose. D-Sorbitol + NAD+ <=> D-Fructose + NADH + H+ (R00875, EC 1.1.1.14). Catalysed by L-iditol 2-dehydrogenase: 108827776.
- alpha-D-Glucose <=> D-Fructose (R00878, EC 5.3.1.5). Catalysed by xylose isomerase: 108828416.

[Modules complete in this genome]
- Ascorbate biosynthesis, plants, fructose-6P => ascorbate (M00114)
- GDP-L-Fuc biosynthesis, GDP-Man => GDP-L-Fuc (M01016)
- GDP-Man biosynthesis, Man => GDP-Man (M01015)
- GDP-Man biosynthesis, Fru-6P => GDP-Man (M01000)
